GDP-L-fucose biosynthesis via de novo pathway in Fischerella major NIES-592

Class: Nucleotide-sugar biosynthesis. Proteins placed by automatic annotation (unreviewed entries).

Sub-pathway: GDP-L-fucose from GDP-alpha-D-mannose
Step 2 of 2: GDP-L-fucose synthase (EC 1.1.1.271). Genes: fcl (NIES592_11575, A0A1U7GZH1)
  GDP-beta-L-fucose + NADP(+) = GDP-4-dehydro-alpha-D-rhamnose + NADPH + H(+) [RHEA:18885]
